Organism: Columba livia. Proteins placed by automatic annotation (unreviewed entries).

Sub-pathway: phosphatidylcholine from phosphocholine
Step 1 of 2: choline-phosphate cytidylyltransferase (EC 2.7.7.15). Genes: PCYT1A (A306_00012856, A0A2I0LU29), PCYT1B (A306_00003879, A0A2I0MLD1)
  phosphocholine + CTP + H(+) = CDP-choline + diphosphate [RHEA:18997]

Not placed at a step:
Member: phosphatidylethanolamine N-methyltransferase (EC 2.1.1.17); phosphatidyl-N-methylethanolamine N-methyltransferase (EC 2.1.1.71). Genes: PEMT (A306_00009083, A0A2I0M0U5)
  a 1,2-diacyl-sn-glycero-3-phosphoethanolamine + S-adenosyl-L-methionine = a 1,2-diacyl-sn-glycero-3-phospho-N-methylethanolamine + S-adenosyl-L-homocysteine + H(+) [RHEA:11164]
  a 1,2-diacyl-sn-glycero-3-phospho-N,N-dimethylethanolamine + S-adenosyl-L-methionine = a 1,2-diacyl-sn-glycero-3-phosphocholine + S-adenosyl-L-homocysteine + H(+) [RHEA:32739]
  a 1,2-diacyl-sn-glycero-3-phospho-N-methylethanolamine + S-adenosyl-L-methionine = a 1,2-diacyl-sn-glycero-3-phospho-N,N-dimethylethanolamine + S-adenosyl-L-homocysteine + H(+) [RHEA:32735]
  1,2-di-(9Z-octadecenoyl)-sn-glycero-3-phosphoethanolamine + S-adenosyl-L-methionine = 1,2-di-(9Z-octadecenoyl)-sn-glycero-3-phospho-N-methylethanolamine + S-adenosyl-L-homocysteine + H(+) [RHEA:70619]
  1,2-di-(9Z,12Z-octadecadienoyl)-sn-glycero-3-phosphoethanolamine + S-adenosyl-L-methionine = 1,2-di-(9Z,12Z-octadecadienoyl)-sn-glycero-3-phospho-N-methylethanolamine + S-adenosyl-L-homocysteine + H(+) [RHEA:70739]
  1-hexadecanoyl-2-(4Z,7Z,10Z,13Z,16Z,19Z-docosahexaenoyl)-sn-glycero-3-phosphoethanolamine + S-adenosyl-L-methionine = 1-hexadecanoyl-2-(4Z,7Z,10Z,13Z,16Z,19Z-docosahexaenoyl)-sn-glycero-3-phospho-N-methylethanolamine + S-adenosyl-L-homocysteine + H(+) [RHEA:70763]
  1,2-di-(9Z-octadecenoyl)-sn-glycero-3-phospho-N-methylethanolamine + S-adenosyl-L-methionine = 1,2-di-(9Z-octadecenoyl)-sn-glycero-3-phospho-N,N-dimethylethanolamine + S-adenosyl-L-homocysteine + H(+) [RHEA:46112]
  1,2-di-(9Z-octadecenoyl)-sn-glycero-3-phospho-N,N-dimethylethanolamine + S-adenosyl-L-methionine = 1,2-di-(9Z-octadecenoyl)-sn-glycero-3-phosphocholine + S-adenosyl-L-homocysteine + H(+) [RHEA:70623]
  1-hexadecanoyl-2-(4Z,7Z,10Z,13Z,16Z,19Z-docosahexaenoyl)-sn-glycero-3-phospho-N,N-dimethylethanolamine + S-adenosyl-L-methionine = 1-hexadecanoyl-2-(4Z,7Z,10Z,13Z,16Z,19Z-docosahexaenoyl)-sn-glycero-3-phosphocholine + S-adenosyl-L-homocysteine + H(+) [RHEA:70771]
  1,2-di-(9Z,12Z-octadecadienoyl)-sn-glycero-3-phospho-N,N-dimethylethanolamine + S-adenosyl-L-methionine = 1,2-di-(9Z,12Z-octadecadienoyl)-sn-glycero-3-phosphocholine + S-adenosyl-L-homocysteine + H(+) [RHEA:70747]
  1-hexadecanoyl-2-(4Z,7Z,10Z,13Z,16Z,19Z-docosahexaenoyl)-sn-glycero-3-phospho-N-methylethanolamine + S-adenosyl-L-methionine = 1-hexadecanoyl-2-(4Z,7Z,10Z,13Z,16Z,19Z-docosahexaenoyl)-sn-glycero-3-phospho-N,N-dimethylethanolamine + S-adenosyl-L-homocysteine + H(+) [RHEA:70767]
  1,2-di-(9Z,12Z,15Z-octadecatrienoyl)-sn-glycero-3-phosphoethanolamine + S-adenosyl-L-methionine = 1,2-di-(9Z,12Z,15Z-octadecatrienoyl)-sn-glycero-3-phospho-N-methylethanolamine + S-adenosyl-L-homocysteine + H(+) [RHEA:70751]
  1,2-di-(9Z,12Z,15Z-octadecatrienoyl)-sn-glycero-3-phospho-N,N-dimethylethanolamine + S-adenosyl-L-methionine = 1,2-di-(9Z,12Z,15Z-octadecatrienoyl)-sn-glycero-3-phosphocholine + S-adenosyl-L-homocysteine + H(+) [RHEA:70759]
  1,2-di-(9Z,12Z-octadecadienoyl)-sn-glycero-3-phospho-N-methylethanolamine + S-adenosyl-L-methionine = 1,2-di-(9Z,12Z-octadecadienoyl)-sn-glycero-3-phospho-N,N-dimethylethanolamine + S-adenosyl-L-homocysteine + H(+) [RHEA:70743]
  1,2-di-(9Z,12Z,15Z-octadecatrienoyl)-sn-glycero-3-phospho-N-methylethanolamine + S-adenosyl-L-methionine = 1,2-di-(9Z,12Z,15Z-octadecatrienoyl)-sn-glycero-3-phospho-N,N-dimethylethanolamine + S-adenosyl-L-homocysteine + H(+) [RHEA:70755]

Pathway: phosphatidylcholine biosynthesis (phospholipid metabolism) in Columba livia.
